One subsystem of Paraburkholderia_fungorum_MAG_01__testmultiplegenomes_RAST_fbamodel_SEED_model (TheMEMOLab/SalmonMicrobialGenomeAtlas_SMGA), a genome-scale metabolic model of Paraburkholderia fungorum: 5 reactions and 5 genes.
The model file names no subsystems; reactions are grouped by the subsystem or pathway that their identifiers have in BiGG, VMH, KEGG or MetaCyc, so a group may be only a fragment of its pathway.

reaction | equation | compartment | EC | gene rule | PMID
adenylyltransferase and sulfurtransferase MOCS3 | PPi + Carboxyadenylated-MPT-synthases -> ATP + MPT Synthases | cytosol_0 | 2.7.7.80 | Paraburkholderia_fungorum_MAG_01__testmultiplegenomes.RAST.CDS.2379 | -
rxn45425_c0 | S-Adenosyl-L-methionine + GTP + A(H2) <-> L-Methionine + H+ + 5'-Deoxyadenosine + an oxidized electron carrier + (8S)-3',8-cyclo-7,8-dihydroguanosine 5'-triphosphate | cytosol_0 | 4.1.99.22 | Paraburkholderia_fungorum_MAG_01__testmultiplegenomes.RAST.CDS.502 | -
rxn45996_c0 | H2O + (8S)-3',8-cyclo-7,8-dihydroguanosine 5'-triphosphate <-> PPi + 8-amino-2,12,12-trihydroxy-4,4a,5a,6,9,10,11,11a,12,12a-decahydro-[1,3,2]dioxaphosphinino[4',5':5,6]pyrano[3,2-g]pteridine 2-oxide | cytosol_0 | 4.6.1.17 | Paraburkholderia_fungorum_MAG_01__testmultiplegenomes.RAST.CDS.2167 | -
ATP:molybdopterin adenylyltransferase | ATP + Molybdopterin <-> PPi + 5'-O-{[({[(5aR,8R,9aR)-2-amino-4-oxo-6-sulfanyl-7-sulfido-3,5,5a,8,9a,10-hexahydro-4H-pyrano[3,2-g]pteridin-8-yl]methoxy}phosphinato)oxy]phosphinato}adenosine | cytosol_0 | 2.7.7.75 | Paraburkholderia_fungorum_MAG_01__testmultiplegenomes.RAST.CDS.549 | -
adenylyl molybdopterin molybdate molybdate transferase AMP forming | H+ + Molybdate + 5'-O-{[({[(5aR,8R,9aR)-2-amino-4-oxo-6-sulfanyl-7-sulfido-3,5,5a,8,9a,10-hexahydro-4H-pyrano[3,2-g]pteridin-8-yl]methoxy}phosphinato)oxy]phosphinato}adenosine -> H2O + AMP + Mo-molybdopterin | cytosol_0 | 2.10.1.1 | Paraburkholderia_fungorum_MAG_01__testmultiplegenomes.RAST.CDS.504 | -

Genes: Paraburkholderia_fungorum_MAG_01__testmultiplegenomes.RAST.CDS.2379, Paraburkholderia_fungorum_MAG_01__testmultiplegenomes.RAST.CDS.502, Paraburkholderia_fungorum_MAG_01__testmultiplegenomes.RAST.CDS.2167, Paraburkholderia_fungorum_MAG_01__testmultiplegenomes.RAST.CDS.504, Paraburkholderia_fungorum_MAG_01__testmultiplegenomes.RAST.CDS.549

Subsystem: molybdenum cofactor biosynthesis